Glycine biosynthesis in Mammaliicoccus stepanovicii

Class: Amino-acid biosynthesis. Proteins placed by automatic annotation (unreviewed entries).

Sub-pathway: glycine from L-serine
Step 1 of 1: glycine hydroxymethyltransferase (EC 2.1.2.1). Genes: glyA (SAMEA4384403_00642, A0A239YQ05)
  (6R)-5,10-methylene-5,6,7,8-tetrahydrofolate + glycine + H2O = (6S)-5,6,7,8-tetrahydrofolate + L-serine [RHEA:15481]
